Organism: Marinobacter pelagius. Proteins placed by automatic annotation (unreviewed entries).

Sub-pathway: phosphatidylethanolamine from CDP-diacylglycerol
Step 2 of 2: phosphatidylserine decarboxylase (EC 4.1.1.65). Genes: psd (SAMN04487961_1520, A0A1I4UQZ5)
  a 1,2-diacyl-sn-glycero-3-phospho-L-serine + H(+) = a 1,2-diacyl-sn-glycero-3-phosphoethanolamine + CO2 [RHEA:20828]

Pathway: phosphatidylethanolamine biosynthesis (phospholipid metabolism) in Marinobacter pelagius.
